Organism: Cryobacterium mannosilyticum. Proteins placed by automatic annotation (unreviewed entries).

Member: phosphatidylglycerol--prolipoprotein diacylglyceryl transferase (EC 2.5.1.145). Genes: lgt (E3O32_02515, A0A4R8WF48), lgt (E3O32_03685, A0A4R8WFV0)
  L-cysteinyl-[prolipoprotein] + a 1,2-diacyl-sn-glycero-3-phospho-(1'-sn-glycerol) = an S-1,2-diacyl-sn-glyceryl-L-cysteinyl-[prolipoprotein] + sn-glycerol 1-phosphate + H(+) [RHEA:56712]

Pathway: lipoprotein biosynthesis (diacylglyceryl transfer) (protein modification) in Cryobacterium mannosilyticum.
